Proline degradation in Methanimicrococcus sp. Es2

Genome GCF_032594435.1 (Euryarchaeota); 1 of 2 orthologous groups present.

- AdhE, Succinate-semialdehyde dehydrogenase (COG1012; EC 1.2.1.16): MmiEs2_RS03090 (WP_316559972.1, 484 aa)
Not found in this genome: PutA (COG0506)
